Pathway: RNA degradation - Arthrobacter citreus
KEGG pathway acit03018
Organism: Arthrobacter citreus (Prokaryotes > Bacteria > Actinomycetota > Arthrobacter)
Genes are placed on KEGG's reference pathway by orthology. The organism may not use every step.
Class: Genetic Information Processing > Folding, sorting and degradation

[Genes]
  pfkA (HPK19_22765): 6-phosphofructokinase [K00850; EC 2.7.1.11]
  HPK19_15775: RNA degradosome polyphosphate kinase [K00937; EC 2.7.4.1]
  pnp (HPK19_09435): polyribonucleotide nucleotidyltransferase [K00962; EC 2.7.7.8]
  eno (HPK19_15790): phosphopyruvate hydratase [K01689; EC 4.2.1.11]
  rho (HPK19_17090): transcription termination factor Rho [K03628]
  HPK19_02790: ATP-dependent DNA helicase RecQ [K03654; EC 5.6.2.4]
  recQ (HPK19_06325): DNA helicase RecQ [K03654; EC 5.6.2.4]
  hfq (HPK19_08585): host factor-I protein [K03666]
  dnaK (HPK19_24035): molecular chaperone DnaK [K04043]
  groL (HPK19_19220): chaperonin GroEL [K04077; EC 5.6.1.7]
  HPK19_05975: DEAD\/DEAH box helicase [K05592; EC 5.6.2.7]
  HPK19_19035: DEAD\/DEAH box helicase [K05592; EC 5.6.2.7]
  HPK19_21455: DEAD\/DEAH box helicase [K05592; EC 5.6.2.7]
  rnr (HPK19_15735): ribonuclease R [K12573; EC 3.1.13.1]
  rny (HPK19_09280): ribonucrease Y [K18682; EC 3.1.-.-]
